Organism: Phaseolus vulgaris
Source: PlantRegMap
Method: promoter scan with the factor's binding motif, no further support

Genes with the motif in their promoter (493):
Phvul.001G003400, Phvul.001G006300, Phvul.001G013600, Phvul.001G014100, Phvul.001G016800, Phvul.001G020700, Phvul.001G022100, Phvul.001G022900, Phvul.001G025200, Phvul.001G028800, Phvul.001G029400, Phvul.001G035600, Phvul.001G054500, Phvul.001G060800, Phvul.001G067600, Phvul.001G071300, Phvul.001G072700, Phvul.001G075700, Phvul.001G090300, Phvul.001G098000, Phvul.001G099700, Phvul.001G099800, Phvul.001G112500, Phvul.001G135800, Phvul.001G135900,
Phvul.001G137900, Phvul.001G143300, Phvul.001G146900, Phvul.001G155500, Phvul.001G162900, Phvul.001G168800, Phvul.001G169000, Phvul.001G178000, Phvul.001G186000, Phvul.001G187700, Phvul.001G191900, Phvul.001G194900, Phvul.001G197400, Phvul.001G198100, Phvul.001G202900, Phvul.001G208500, Phvul.001G209600, Phvul.001G223800, Phvul.001G230200, Phvul.001G231700, Phvul.001G238900, Phvul.001G241700, Phvul.001G243600, Phvul.001G267000, Phvul.001G269000,
Phvul.002G000800, Phvul.002G009200, Phvul.002G010400, Phvul.002G015400, Phvul.002G017800, Phvul.002G026900, Phvul.002G034800, Phvul.002G038100, Phvul.002G038600, Phvul.002G040100, Phvul.002G044500, Phvul.002G051600, Phvul.002G061700, Phvul.002G068300, Phvul.002G077400, Phvul.002G077600, Phvul.002G084200, Phvul.002G087600, Phvul.002G113500, Phvul.002G127600, Phvul.002G168500, Phvul.002G175300, Phvul.002G175500, Phvul.002G193500, Phvul.002G202200,
Phvul.002G206800, Phvul.002G206900, Phvul.002G212200, Phvul.002G221100, Phvul.002G227700, Phvul.002G228600, Phvul.002G228700, Phvul.002G233000, Phvul.002G241700, Phvul.002G246700, Phvul.002G252800, Phvul.002G283600, Phvul.002G292700, Phvul.002G295500, Phvul.002G301700, Phvul.002G304900, Phvul.002G309700, Phvul.002G313000, Phvul.002G315400, Phvul.002G316300, Phvul.002G328400, Phvul.002G333000, Phvul.003G003000, Phvul.003G006300, Phvul.003G011900,
Phvul.003G015700, Phvul.003G021500, Phvul.003G021700, Phvul.003G028100, Phvul.003G029200, Phvul.003G046500, Phvul.003G050600, Phvul.003G054900, Phvul.003G064600, Phvul.003G074300, Phvul.003G074500, Phvul.003G094100, Phvul.003G096300, Phvul.003G102000, Phvul.003G104500, Phvul.003G105100, Phvul.003G117000, Phvul.003G121900, Phvul.003G122400, Phvul.003G141300, Phvul.003G147700, Phvul.003G156200, Phvul.003G162600, Phvul.003G165200, Phvul.003G168200,
Phvul.003G168900, Phvul.003G169500, Phvul.003G176100, Phvul.003G182500, Phvul.003G197600, Phvul.003G203800, Phvul.003G210600, Phvul.003G213100, Phvul.003G218300, Phvul.003G220300, Phvul.003G220600, Phvul.003G223200, Phvul.003G238800, Phvul.003G239100, Phvul.003G246200, Phvul.003G246500, Phvul.003G248500, Phvul.003G249700, Phvul.003G257500, Phvul.003G264000, Phvul.003G265900, Phvul.003G270200, Phvul.003G273200, Phvul.003G273500, Phvul.003G279900,
Phvul.003G288200, Phvul.003G288600, Phvul.003G290400, Phvul.003G294100, Phvul.004G004500, Phvul.004G013300, Phvul.004G022000, Phvul.004G023600, Phvul.004G024100, Phvul.004G027300, Phvul.004G047100, Phvul.004G062800, Phvul.004G069200, Phvul.004G072100, Phvul.004G075000, Phvul.004G076400, Phvul.004G079000, Phvul.004G092700, Phvul.004G092900, Phvul.004G093200, Phvul.004G094600, Phvul.004G095100, Phvul.004G111400, Phvul.004G113400, Phvul.004G114300,
Phvul.004G115400, Phvul.004G116500, Phvul.004G125700, Phvul.004G134300, Phvul.004G138300, Phvul.004G149600, Phvul.004G157500, Phvul.004G159400, Phvul.004G160000, Phvul.004G162600, Phvul.004G162900, Phvul.004G165400, Phvul.004G167000, Phvul.004G167700, Phvul.004G168600, Phvul.004G174400, Phvul.004G177000, Phvul.005G004700, Phvul.005G005100, Phvul.005G051600, Phvul.005G052400, Phvul.005G058000, Phvul.005G058900, Phvul.005G059600, Phvul.005G062800,
Phvul.005G063600, Phvul.005G072000, Phvul.005G089000, Phvul.005G104200, Phvul.005G108200, Phvul.005G117100, Phvul.005G131400, Phvul.005G134400, Phvul.005G134500, Phvul.005G148600, Phvul.005G153800, Phvul.005G158000, Phvul.005G158700, Phvul.005G160300, Phvul.005G162100, Phvul.005G163100, Phvul.005G171800, Phvul.005G175800, Phvul.005G184600, Phvul.006G001900, Phvul.006G003000, Phvul.006G003100, Phvul.006G004900, Phvul.006G010000, Phvul.006G012300,
Phvul.006G013400, Phvul.006G015900, Phvul.006G017300, Phvul.006G045100, Phvul.006G047000, Phvul.006G061400, Phvul.006G064700, Phvul.006G068500, Phvul.006G072500, Phvul.006G074700, Phvul.006G086500, Phvul.006G087200, Phvul.006G092800, Phvul.006G099900, Phvul.006G101400, Phvul.006G102100, Phvul.006G107400, Phvul.006G107900, Phvul.006G113400, Phvul.006G118900, Phvul.006G120700, Phvul.006G125700, Phvul.006G129400, Phvul.006G129600, Phvul.006G134600,
Phvul.006G140100, Phvul.006G141300, Phvul.006G144000, Phvul.006G144500, Phvul.006G148000, Phvul.006G150200, Phvul.006G154700, Phvul.006G156600, Phvul.006G164600, Phvul.006G173100, Phvul.006G174400, Phvul.006G175700, Phvul.006G177600, Phvul.006G183200, Phvul.006G186200, Phvul.006G190400, Phvul.006G190600, Phvul.006G197600, Phvul.006G198600, Phvul.006G210300, Phvul.007G002200, Phvul.007G005600, Phvul.007G007900, Phvul.007G010500, Phvul.007G013200,
Phvul.007G023000, Phvul.007G024000, Phvul.007G031700, Phvul.007G038600, Phvul.007G038700, Phvul.007G039300, Phvul.007G047000, Phvul.007G052600, Phvul.007G054200, Phvul.007G057500, Phvul.007G058300, Phvul.007G060200, Phvul.007G062700, Phvul.007G077700, Phvul.007G081900, Phvul.007G087900, Phvul.007G089600, Phvul.007G115200, Phvul.007G117400, Phvul.007G132200, Phvul.007G137300, Phvul.007G139300, Phvul.007G149300, Phvul.007G159200, Phvul.007G164600,
Phvul.007G167800, Phvul.007G175800, Phvul.007G178200, Phvul.007G180900, Phvul.007G185400, Phvul.007G189000, Phvul.007G191700, Phvul.007G199500, Phvul.007G208900, Phvul.007G219800, Phvul.007G225100, Phvul.007G229500, Phvul.007G233600, Phvul.007G235600, Phvul.007G243500, Phvul.007G250400, Phvul.007G255300, Phvul.007G260700, Phvul.007G268400, Phvul.007G275400, Phvul.007G277500, Phvul.007G279300, Phvul.008G034700, Phvul.008G034900, Phvul.008G042100,
Phvul.008G042700, Phvul.008G047800, Phvul.008G050400, Phvul.008G058500, Phvul.008G065400, Phvul.008G065500, Phvul.008G067600, Phvul.008G070600, Phvul.008G074500, Phvul.008G077000, Phvul.008G081400, Phvul.008G101200, Phvul.008G101300, Phvul.008G109300, Phvul.008G114400, Phvul.008G134800, Phvul.008G139900, Phvul.008G140000, Phvul.008G142100, Phvul.008G147700, Phvul.008G148100, Phvul.008G159300, Phvul.008G159800, Phvul.008G173000, Phvul.008G179300,
Phvul.008G184200, Phvul.008G189900, Phvul.008G191900, Phvul.008G193700, Phvul.008G199800, Phvul.008G201900, Phvul.008G202200, Phvul.008G212000, Phvul.008G221400, Phvul.008G222600, Phvul.008G224100, Phvul.008G248200, Phvul.008G249700, Phvul.008G258200, Phvul.008G274100, Phvul.008G279400, Phvul.008G286700, Phvul.009G010900, Phvul.009G018900, Phvul.009G028200, Phvul.009G034200, Phvul.009G034600, Phvul.009G037500, Phvul.009G041200, Phvul.009G046600,
Phvul.009G051000, Phvul.009G055600, Phvul.009G057500, Phvul.009G059100, Phvul.009G059900, Phvul.009G061200, Phvul.009G061700, Phvul.009G064200, Phvul.009G077600, Phvul.009G086100, Phvul.009G089200, Phvul.009G092900, Phvul.009G097900, Phvul.009G100400, Phvul.009G100900, Phvul.009G111300, Phvul.009G119200, Phvul.009G121300, Phvul.009G132500, Phvul.009G137200, Phvul.009G141300, Phvul.009G141600, Phvul.009G144400, Phvul.009G145900, Phvul.009G163200,
Phvul.009G169000, Phvul.009G175700, Phvul.009G183300, Phvul.009G196900, Phvul.009G205700, Phvul.009G222700, Phvul.009G228300, Phvul.009G242300, Phvul.009G242600, Phvul.009G242900, Phvul.009G244000, Phvul.009G244200, Phvul.009G257500, Phvul.009G262800, Phvul.010G005900, Phvul.010G007300, Phvul.010G008700, Phvul.010G012200, Phvul.010G019600, Phvul.010G022600, Phvul.010G041300, Phvul.010G041400, Phvul.010G044100, Phvul.010G046400, Phvul.010G061000,
Phvul.010G069400, Phvul.010G077900, Phvul.010G078600, Phvul.010G080000, Phvul.010G095200, Phvul.010G095800, Phvul.010G096500, Phvul.010G105600, Phvul.010G116000, Phvul.010G126600, Phvul.010G128400, Phvul.010G129800, Phvul.010G137300, Phvul.010G138100, Phvul.010G140900, Phvul.010G141100, Phvul.010G141200, Phvul.010G154300, Phvul.010G160700, Phvul.010G162700, Phvul.011G003200, Phvul.011G003500, Phvul.011G008700, Phvul.011G019100, Phvul.011G022500,
Phvul.011G025700, Phvul.011G029800, Phvul.011G030100, Phvul.011G034400, Phvul.011G037000, Phvul.011G037300, Phvul.011G037500, Phvul.011G056500, Phvul.011G064800, Phvul.011G064900, Phvul.011G068700, Phvul.011G076800, Phvul.011G082900, Phvul.011G083200, Phvul.011G097700, Phvul.011G110800, Phvul.011G116600, Phvul.011G124300, Phvul.011G131000, Phvul.011G131300, Phvul.011G131900, Phvul.011G133700, Phvul.011G142400, Phvul.011G145500, Phvul.011G172600,
Phvul.011G173800, Phvul.011G178700, Phvul.011G178900, Phvul.011G186700, Phvul.011G191300, Phvul.011G191800, Phvul.011G191900, Phvul.011G192300, Phvul.011G193900, Phvul.011G197800, Phvul.011G198000, Phvul.011G198100, Phvul.011G200900, Phvul.011G204700, Phvul.011G210100, Phvul.011G212900, Phvul.L000600, Phvul.L006500

Regulon: Phvul.002G109400 targets
